Organism: Propionivibrio dicarboxylicus. Proteins placed by automatic annotation (unreviewed entries).

Other members. Genes: SAMN05660652_02732 (A0A1G8H9F9)

Pathway: UDP-alpha-D-xylose biosynthesis (nucleotide-sugar biosynthesis) in Propionivibrio dicarboxylicus.
